IMP biosynthesis via de novo pathway in Aureimonas ureilytica

Class: Purine metabolism. Proteins placed by automatic annotation (unreviewed entries).

Sub-pathway: IMP from 5-formamido-1-(5-phospho-D-ribosyl)imidazole-4-carboxamide
Step 1 of 1: IMP cyclohydrolase (EC 3.5.4.10); phosphoribosylaminoimidazolecarboxamide formyltransferase (EC 2.1.2.3). Genes: purH (NS365_20615, A0A175RJ00)
  IMP + H2O = 5-formamido-1-(5-phospho-D-ribosyl)imidazole-4-carboxamide [RHEA:18445]
  (6R)-10-formyltetrahydrofolate + 5-amino-1-(5-phospho-beta-D-ribosyl)imidazole-4-carboxamide = 5-formamido-1-(5-phospho-D-ribosyl)imidazole-4-carboxamide + (6S)-5,6,7,8-tetrahydrofolate [RHEA:22192]

Sub-pathway: N(1)-(5-phospho-D-ribosyl)glycinamide from 5-phospho-alpha-D-ribose 1-diphosphate
Step 1 of 2: amidophosphoribosyltransferase (EC 2.4.2.14). Genes: purF (NS365_08300, A0A175RTG9)
  5-phospho-beta-D-ribosylamine + L-glutamate + diphosphate = 5-phospho-alpha-D-ribose 1-diphosphate + L-glutamine + H2O [RHEA:14905]
Step 2 of 2: phosphoribosylamine--glycine ligase (EC 6.3.4.13). Genes: purD (NS365_11935, A0A175RPX0)
  5-phospho-beta-D-ribosylamine + glycine + ATP = N(1)-(5-phospho-beta-D-ribosyl)glycinamide + ADP + phosphate + H(+) [RHEA:17453]

Sub-pathway: N(2)-formyl-N(1)-(5-phospho-D-ribosyl)glycinamide from N(1)-(5-phospho-D-ribosyl)glycinamide (10-formyl THF route)
Step 1 of 1: phosphoribosylglycinamide formyltransferase 1 (EC 2.1.2.2). Genes: purN (NS365_08100, A0A175RQT2)
  N(1)-(5-phospho-beta-D-ribosyl)glycinamide + (6R)-10-formyltetrahydrofolate = N(2)-formyl-N(1)-(5-phospho-beta-D-ribosyl)glycinamide + (6S)-5,6,7,8-tetrahydrofolate + H(+) [RHEA:15053]

Sub-pathway: 5-amino-1-(5-phospho-D-ribosyl)imidazole from N(2)-formyl-N(1)-(5-phospho-D-ribosyl)glycinamide
Step 1 of 2: phosphoribosylformylglycinamidine synthase (EC 6.3.5.3). Genes: purL (NS365_22165, A0A175RG44), purS (NS365_21360, A0A175RII1)
  N(2)-formyl-N(1)-(5-phospho-beta-D-ribosyl)glycinamide + L-glutamine + ATP + H2O = 2-formamido-N(1)-(5-O-phospho-beta-D-ribosyl)acetamidine + L-glutamate + ADP + phosphate + H(+) [RHEA:17129]
Step 1 of 2: phosphoribosylformylglycinamidine synthase (EC 6.3.5.3); glutaminase (EC 3.5.1.2). Genes: purQ (NS365_21355, A0A175RGU6)
  N(2)-formyl-N(1)-(5-phospho-beta-D-ribosyl)glycinamide + L-glutamine + ATP + H2O = 2-formamido-N(1)-(5-O-phospho-beta-D-ribosyl)acetamidine + L-glutamate + ADP + phosphate + H(+) [RHEA:17129]
  L-glutamine + H2O = L-glutamate + NH4(+) [RHEA:15889]
Step 2 of 2: phosphoribosylformylglycinamidine cyclo-ligase (EC 6.3.3.1). Genes: purM (NS365_08095, A0A175RQK3)
  2-formamido-N(1)-(5-O-phospho-beta-D-ribosyl)acetamidine + ATP = 5-amino-1-(5-phospho-beta-D-ribosyl)imidazole + ADP + phosphate + H(+) [RHEA:23032]

Sub-pathway: 5-amino-1-(5-phospho-D-ribosyl)imidazole-4-carboxylate from 5-amino-1-(5-phospho-D-ribosyl)imidazole (N5-CAIR route)
Step 1 of 2: 5-(carboxyamino)imidazole ribonucleotide synthase (EC 6.3.4.18). Genes: purK (NS365_18985, A0A175RHV8)
  5-amino-1-(5-phospho-beta-D-ribosyl)imidazole + hydrogencarbonate + ATP = 5-carboxyamino-1-(5-phospho-D-ribosyl)imidazole + ADP + phosphate + 2 H(+) [RHEA:19317]
Step 2 of 2: 5-(carboxyamino)imidazole ribonucleotide mutase (EC 5.4.99.18). Genes: purE (NS365_18990, A0A175RHN1)
  5-carboxyamino-1-(5-phospho-D-ribosyl)imidazole + H(+) = 5-amino-1-(5-phospho-D-ribosyl)imidazole-4-carboxylate [RHEA:13193]

Sub-pathway: 5-amino-1-(5-phospho-D-ribosyl)imidazole-4-carboxamide from 5-amino-1-(5-phospho-D-ribosyl)imidazole-4-carboxylate
Step 1 of 2: phosphoribosylaminoimidazolesuccinocarboxamide synthase (EC 6.3.2.6). Genes: purC (NS365_21365, A0A175RIJ3), purC (NS365_17655, A0A175RIV4)
  5-amino-1-(5-phospho-D-ribosyl)imidazole-4-carboxylate + L-aspartate + ATP = (2S)-2-[5-amino-1-(5-phospho-beta-D-ribosyl)imidazole-4-carboxamido]succinate + ADP + phosphate + 2 H(+) [RHEA:22628]
Step 2 of 2: adenylosuccinate lyase (EC 4.3.2.2). Genes: NS365_21390 (A0A175RFV4)
  N(6)-(1,2-dicarboxyethyl)-AMP = fumarate + AMP [RHEA:16853]
  (2S)-2-[5-amino-1-(5-phospho-beta-D-ribosyl)imidazole-4-carboxamido]succinate = 5-amino-1-(5-phospho-beta-D-ribosyl)imidazole-4-carboxamide + fumarate [RHEA:23920]

Sub-pathway: formate from 10-formyl-5,6,7,8-tetrahydrofolate
Step 1 of 1: formyltetrahydrofolate deformylase (EC 3.5.1.10). Genes: purU (NS365_15540, A0A175RLK5), purU (NS365_12340, A0A175RN98), purU (NS365_07975, A0A175RU30), purU (NS365_03905, A0A175RWV4)
  (6R)-10-formyltetrahydrofolate + H2O = (6S)-5,6,7,8-tetrahydrofolate + formate + H(+) [RHEA:19833]
